Path2Models BMID000000140873: Fatty acid biosynthesis
Organism: Hamiltonella defensa subsp. Acyrthosiphon pisum (strain 5AT)
42 reactions and 12 genes.
The model assigns no subsystems; reactions are grouped by the KEGG pathway of their KEGG reaction, so a group may be only a fragment of its pathway. Arrows are two-way because the pipeline did not curate directions.

- H(+) + NADH(2-) + (2E)-Octadecenoyl-[acp] <=> Octadecanoyl-[acyl-carrier protein] + NAD(+) in the intracellular. R07765 (EC 1.3.1.93), encoded by fabI [HDEF_2100].
- H(+) + NADH(2-) + trans-Hexadec-2-enoyl-[acp] <=> NAD(+) + palmitoyl-[acyl-carrier protein] in the intracellular. Hexadecanoyl-[acyl-carrier protein]:malonyl-CoA C-acyltransferase(decarboxylating, oxoacyl- and enoyl-reducing) (EC 1.3.1.9, 2.3.1.86), encoded by fabI [HDEF_2100].
- CO(2) + 3-Oxostearoyl-[acp] + holo-[acyl-carrier protein] <=> carboxyacetyl-[acyl-carrier protein] + palmitoyl-[acyl-carrier protein] in the intracellular. R07762 (EC 2.3.1.179, 2.3.1.199, 2.3.1.41), encoded by fabF [HDEF_0449] or fabB [HDEF_0092].
- H(+) + trans-Hexadec-2-enoyl-[acp] + NADPH <=> NADP(+) + palmitoyl-[acyl-carrier protein] in the intracellular. Hexadecanoyl-[acyl-carrier protein:malonyl-CoA C-acyltransferase(decarboxylating, oxoacyl- and enoyl-reducing and thioester-hydrolysing) (EC 1.3.1.10, 2.3.1.85), encoded by fabI [HDEF_2100].
- H(+) + 3-Oxostearoyl-[acp] + NADPH <=> 3-Hydroxyoctadecanoyl-[acp] + NADP(+) in the intracellular. R07763 (EC 1.1.1.100), encoded by fabG [HDEF_0447].
- H2O + (2E)-Octadecenoyl-[acp] <=> 3-Hydroxyoctadecanoyl-[acp] in the intracellular. R07764 (EC 4.2.1.134), encoded by fabZ [HDEF_0589].
- H(+) + 3-oxopalmitoyl-[acyl-carrier protein] + NADPH <=> (3R)-3-Hydroxypalmitoyl-[acyl-carrier protein] + NADP(+) in the intracellular. (3R)-3-Hydroxypalmitoyl-[acyl-carrier-protein]:NADP+ oxidoreductase (EC 1.1.1.100, 2.3.1.85, 2.3.1.86), encoded by fabG [HDEF_0447].
- H2O + trans-Hexadec-2-enoyl-[acp] <=> (3R)-3-Hydroxypalmitoyl-[acyl-carrier protein] in the intracellular. (3R)-3-Hydroxypalmitoyl-[acyl-carrier-protein] hydro-lyase (EC 2.3.1.85, 2.3.1.86, 4.2.1.59, 4.2.1.61), encoded by fabZ [HDEF_0589] or fabA [HDEF_2300].
- H(+) + 3-Oxotetradecanoyl-[acp] + NADPH <=> (3R)-3-Hydroxytetradecanoyl-[acyl-carrier protein] + NADP(+) in the intracellular. (3R)-3-Hydroxytetradecanoyl-[acyl-carrier-protein]:NADP+ oxidoreductase (EC 1.1.1.100, 2.3.1.85, 2.3.1.86), encoded by fabG [HDEF_0447].
- H2O + trans-Tetradec-2-enoyl-[acp] <=> (3R)-3-Hydroxytetradecanoyl-[acyl-carrier protein] in the intracellular. (3R)-3-Hydroxypalmitoyl-[acyl-carrier-protein] hydro-lyase (EC 2.3.1.85, 2.3.1.86, 4.2.1.59, 4.2.1.61), encoded by fabZ [HDEF_0589] or fabA [HDEF_2300].
- H(+) + 3-Oxododecanoyl-[acp] + NADPH <=> (R)-3-Hydroxydodecanoyl-[acp] + NADP(+) in the intracellular. (3R)-3-Hydroxydodecanoyl-[acyl-carrier-protein]:NADP+ oxidoreductase (EC 1.1.1.100, 2.3.1.85, 2.3.1.86), encoded by fabG [HDEF_0447].
- H2O + trans-Dodec-2-enoyl-[acp] <=> (R)-3-Hydroxydodecanoyl-[acp] in the intracellular. (3R)-3-Hydroxybutanoyl-[acyl-carrier-protein] hydro-lyase (EC 2.3.1.85, 2.3.1.86, 4.2.1.58, 4.2.1.59, 4.2.1.60, 4.2.1.61), encoded by fabZ [HDEF_0589] or fabA [HDEF_2300].
- H(+) + 3-Oxodecanoyl-[acp] + NADPH <=> (3R)-3-Hydroxydecanoyl-[acyl-carrier protein] + NADP(+) in the intracellular. (3R)-3-Hydroxydecanoyl-[acyl-carrier-protein]:NADP+ oxidoreductase (EC 1.1.1.100, 2.3.1.85, 2.3.1.86), encoded by fabG [HDEF_0447].
- H2O + trans-Dec-2-enoyl-[acp] <=> (3R)-3-Hydroxydecanoyl-[acyl-carrier protein] in the intracellular. (3R)-3-Hydroxybutanoyl-[acyl-carrier-protein] hydro-lyase (EC 2.3.1.85, 2.3.1.86, 4.2.1.58, 4.2.1.59, 4.2.1.60, 4.2.1.61), encoded by fabZ [HDEF_0589] or fabA [HDEF_2300].
- H(+) + 3-Oxooctanoyl-[acp] + NADPH <=> (3R)-3-Hydroxyoctanoyl-[acyl-carrier protein] + NADP(+) in the intracellular. (3R)-3-Hydroxyoctanoyl-[acyl-carrier-protein]:NADP+ oxidoreductase (EC 1.1.1.100, 2.3.1.85, 2.3.1.86), encoded by fabG [HDEF_0447].
- H2O + trans-Oct-2-enoyl-[acp] <=> (3R)-3-Hydroxyoctanoyl-[acyl-carrier protein] in the intracellular. (3R)-3-Hydroxybutanoyl-[acyl-carrier-protein] hydro-lyase (EC 2.3.1.85, 2.3.1.86, 4.2.1.58, 4.2.1.59, 4.2.1.61), encoded by fabZ [HDEF_0589] or fabA [HDEF_2300].
- H(+) + 3-Oxohexanoyl-[acp] + NADPH <=> (R)-3-Hydroxyhexanoyl-[acp] + NADP(+) in the intracellular. (3R)-3-Hydroxyhexanoyl-[acyl-carrier-protein]:NADP+ oxidoreductase (EC 1.1.1.100, 2.3.1.85, 2.3.1.86), encoded by fabG [HDEF_0447].
- H2O + trans-Hex-2-enoyl-[acp] <=> (R)-3-Hydroxyhexanoyl-[acp] in the intracellular. (3R)-3-Hydroxybutanoyl-[acyl-carrier-protein] hydro-lyase (EC 2.3.1.85, 2.3.1.86, 4.2.1.58, 4.2.1.59), encoded by fabZ [HDEF_0589] or fabA [HDEF_2300].
- H(+) + acetoacetyl-[acyl-carrier protein] + NADPH <=> NADP(+) + (3R)-3-Hydroxybutanoyl-[acyl-carrier protein] in the intracellular. (3R)-3-Hydroxybutanoyl-[acyl-carrier protein]:NADP+ oxidoreductase (EC 1.1.1.100, 2.3.1.85, 2.3.1.86), encoded by fabG [HDEF_0447].
- H2O + But-2-enoyl-[acyl-carrier protein] <=> (3R)-3-Hydroxybutanoyl-[acyl-carrier protein] in the intracellular. (3R)-3-Hydroxybutanoyl-[acyl-carrier-protein] hydro-lyase (EC 4.2.1.58, 4.2.1.59), encoded by fabZ [HDEF_0589] or fabA [HDEF_2300].
- H(+) + trans-Tetradec-2-enoyl-[acp] + NADPH <=> NADP(+) + myristoyl-[acyl-carrier protein] in the intracellular. Tetradecanoyl-[acyl-carrier protein]:malonyl-CoA C-acyltransferase(decarboxylating, oxoacyl- and enoyl-reducing and thioester-hydrolysing) (EC 1.3.1.10, 2.3.1.85), encoded by fabI [HDEF_2100].
- CO(2) + 3-oxopalmitoyl-[acyl-carrier protein] + holo-[acyl-carrier protein] <=> carboxyacetyl-[acyl-carrier protein] + myristoyl-[acyl-carrier protein] in the intracellular. Tetradecanoyl-[acyl-carrier protein]:malonyl-[acyl-carrier-protein] C-acyltransferase (decarboxylating) (EC 2.3.1.179, 2.3.1.180, 2.3.1.41, 2.3.1.85, 2.3.1.86), encoded by fabF [HDEF_0449] or fabB [HDEF_0092].
- acetyl-[acyl-carrier protein] + carboxyacetyl-[acyl-carrier protein] <=> acetoacetyl-[acyl-carrier protein] + CO(2) + holo-[acyl-carrier protein] in the intracellular. Acyl-[acyl-carrier-protein]:malonyl-[acyl-carrier-protein] C-acyltransferase (decarboxylating) (EC 2.3.1.179, 2.3.1.180, 2.3.1.41, 2.3.1.85, 2.3.1.86), encoded by HDEF_RS02215 [HDEF_0445] or fabB [HDEF_0092] or fabF [HDEF_0449].
- CoA + acetyl-[acyl-carrier protein] <=> acetyl-CoA(4-) + holo-[acyl-carrier protein] in the intracellular. acetyl-CoA:[acyl-carrier-protein] S-acetyltransferase (EC 2.3.1.179, 2.3.1.180, 2.3.1.38, 2.3.1.41, 2.3.1.85, 2.3.1.86), encoded by HDEF_RS02215 [HDEF_0445].
- CO(2) + 3-Oxotetradecanoyl-[acp] + holo-[acyl-carrier protein] <=> carboxyacetyl-[acyl-carrier protein] + a dodecanoyl-[acp] in the intracellular. dodecanoyl-[acyl-carrier-protein]:malonyl-[acyl-carrier-protein] C-acyltransferase (decarboxylating) (EC 2.3.1.179, 2.3.1.180, 2.3.1.41, 2.3.1.85, 2.3.1.86), encoded by fabF [HDEF_0449] or fabB [HDEF_0092].
- H(+) + NADH(2-) + trans-Dodec-2-enoyl-[acp] <=> a dodecanoyl-[acp] + NAD(+) in the intracellular. Dodecanoyl-[acyl-carrier protein]:malonyl-CoA C-acyltransferase(decarboxylating, oxoacyl- and enoyl-reducing) (EC 1.3.1.9, 2.3.1.86), encoded by fabI [HDEF_2100].
- H(+) + trans-Dodec-2-enoyl-[acp] + NADPH <=> NADP(+) + a dodecanoyl-[acp] in the intracellular. Dodecanoyl-[acyl-carrier protein]: malonyl-CoA C-acyltransferase(decarboxylating, oxoacyl- and enoyl-reducing and thioester-hydrolysing) (EC 1.3.1.10, 2.3.1.85), encoded by fabI [HDEF_2100].
- H(+) + trans-Dec-2-enoyl-[acp] + NADPH <=> decanoyl-[acyl-carrier protein] + NADP(+) in the intracellular. Decanoyl-[acyl-carrier protein]:malonyl-CoA C-acyltransferase(decarboxylating, oxoacyl- and enoyl-reducing and thioester-hydrolysing) (EC 1.3.1.10, 2.3.1.85), encoded by fabI [HDEF_2100].
- CO(2) + 3-Oxododecanoyl-[acp] + holo-[acyl-carrier protein] <=> decanoyl-[acyl-carrier protein] + carboxyacetyl-[acyl-carrier protein] in the intracellular. Decanoyl-[acyl-carrier protein]:malonyl-[acyl-carrier-protein] C-acyltransferase (decarboxylating) (EC 2.3.1.179, 2.3.1.180, 2.3.1.41, 2.3.1.85, 2.3.1.86), encoded by fabF [HDEF_0449] or fabB [HDEF_0092].
- H(+) + NADH(2-) + trans-Dec-2-enoyl-[acp] <=> decanoyl-[acyl-carrier protein] + NAD(+) in the intracellular. Decanoyl-[acyl-carrier protein]:malonyl-CoA C-acyltransferase(decarboxylating, oxoacyl- and enoyl-reducing) (EC 1.3.1.9, 2.3.1.86), encoded by fabI [HDEF_2100].
- H(+) + NADH(2-) + trans-Tetradec-2-enoyl-[acp] <=> myristoyl-[acyl-carrier protein] + NAD(+) in the intracellular. Tetradecanoyl-[acyl-carrier protein]:malonyl-CoA C-acyltransferase(decarboxylating, oxoacyl- and enoyl-reducing) (EC 1.3.1.9, 2.3.1.86), encoded by fabI [HDEF_2100].
- H(+) + NADH(2-) + trans-Oct-2-enoyl-[acp] <=> NAD(+) + octanoyl-[acyl-carrier protein] in the intracellular. Octanoyl-[acyl-carrier protein]:malonyl-CoA C-acyltransferase(decarboxylating, oxoacyl- and enoyl-reducing) (EC 1.3.1.9, 2.3.1.86), encoded by fabI [HDEF_2100].
- H(+) + NADH(2-) + trans-Hex-2-enoyl-[acp] <=> Hexanoyl-[acp] + NAD(+) in the intracellular. Hexanoyl-[acyl-carrier protein]:malonyl-CoA C-acyltransferase(decarboxylating, oxoacyl- and enoyl-reducing) (EC 1.3.1.9, 2.3.1.86), encoded by fabI [HDEF_2100].
- CO(2) + 3-Oxooctanoyl-[acp] + holo-[acyl-carrier protein] <=> carboxyacetyl-[acyl-carrier protein] + Hexanoyl-[acp] in the intracellular. hexanoyl-[acyl-carrier protein]:malonyl-[acyl-carrier-protein] C-acyltransferase (decarboxylating) (EC 2.3.1.179, 2.3.1.180, 2.3.1.41, 2.3.1.85, 2.3.1.86), encoded by fabF [HDEF_0449] or fabB [HDEF_0092].
- H(+) + trans-Hex-2-enoyl-[acp] + NADPH <=> Hexanoyl-[acp] + NADP(+) in the intracellular. Hexanoyl-[acyl-carrier protein]:oxoacyl- and enoyl-reducing and thioester-hydrolysing) (EC 1.3.1.10, 2.3.1.85), encoded by fabI [HDEF_2100].
- H(+) + trans-Oct-2-enoyl-[acp] + NADPH <=> NADP(+) + octanoyl-[acyl-carrier protein] in the intracellular. Octanoyl-[acyl-carrier protein]:malonyl-CoA C-acyltransferase(decarboxylating, oxoacyl- and enoyl-reducing and thioester-hydrolysing) (EC 1.3.1.10, 2.3.1.85), encoded by fabI [HDEF_2100].
- H(+) + But-2-enoyl-[acyl-carrier protein] + NADPH <=> Butyryl-[acp] + NADP(+) in the intracellular. Butyryl-[acyl-carrier protein]:malonyl-CoA C-acyltransferase(decarboxylating, oxoacyl- and enoyl-reducing and thioester-hydrolysing) (EC 1.3.1.10), encoded by fabI [HDEF_2100].
- CO(2) + 3-Oxohexanoyl-[acp] + holo-[acyl-carrier protein] <=> carboxyacetyl-[acyl-carrier protein] + Butyryl-[acp] in the intracellular. butyryl-[acyl-carrier protein]:malonyl-[acyl-carrier-protein] C-acyltransferase (decarboxylating) (EC 2.3.1.179, 2.3.1.180, 2.3.1.41, 2.3.1.85, 2.3.1.86), encoded by fabF [HDEF_0449] or fabB [HDEF_0092].
- H(+) + NADH(2-) + But-2-enoyl-[acyl-carrier protein] <=> Butyryl-[acp] + NAD(+) in the intracellular. Butyryl-[acyl-carrier protein]:malonyl-CoA C-acyltransferase(decarboxylating, oxoacyl- and enoyl-reducing) (EC 1.3.1.9, 2.3.1.86), encoded by fabI [HDEF_2100].
- CO(2) + 3-Oxodecanoyl-[acp] + holo-[acyl-carrier protein] <=> carboxyacetyl-[acyl-carrier protein] + octanoyl-[acyl-carrier protein] in the intracellular. Octanoyl-[acyl-carrier protein]:malonyl-[acyl-carrier-protein] C-acyltransferase (decarboxylating) (EC 2.3.1.179, 2.3.1.180, 2.3.1.41, 2.3.1.85, 2.3.1.86), encoded by fabF [HDEF_0449] or fabB [HDEF_0092].
- CoA + carboxyacetyl-[acyl-carrier protein] <=> malonyl-CoA(5-) + holo-[acyl-carrier protein] in the intracellular. Malonyl-CoA:[acyl-carrier-protein] S-malonyltransferase (EC 2.3.1.0, 2.3.1.39, 2.3.1.85, 2.3.1.86), encoded by fabD [HDEF_0446].
- H(+) + malonyl-CoA(5-) + ADP + phosphate <=> acetyl-CoA(4-) + ATP + bicarbonate in the intracellular. Acetyl-CoA:carbon-dioxide ligase (ADP-forming) (EC 6.4.1.2), encoded by accC [HDEF_0072] or accB [HDEF_0073] or accA [HDEF_0208] or accD [HDEF_0784].